Organism: Acidianus sulfidivorans JP7. Proteins placed by automatic annotation (unreviewed entries).

Sub-pathway: 5-phospho-alpha-D-ribose 1-diphosphate from D-ribose 5-phosphate (route I)
Step 1 of 1: ribose-phosphate diphosphokinase (EC 2.7.6.1). Genes: prs (DFR86_09000, A0A2U9INU2)
  D-ribose 5-phosphate + ATP = 5-phospho-alpha-D-ribose 1-diphosphate + AMP + H(+) [RHEA:15609]

Pathway: 5-phospho-alpha-D-ribose 1-diphosphate biosynthesis (metabolic intermediate biosynthesis) in Acidianus sulfidivorans JP7.
